UDP-alpha-D-xylose biosynthesis in Passerina amoena

Class: Nucleotide-sugar biosynthesis. Proteins placed by automatic annotation (unreviewed entries).

Sub-pathway: UDP-alpha-D-xylose from UDP-alpha-D-glucuronate
Step 1 of 1: UDP-glucuronate decarboxylase (EC 4.1.1.35). Genes: Uxs1 (PASAMO_R06209, A0A852D0U7)
  UDP-alpha-D-glucuronate + H(+) = UDP-alpha-D-xylose + CO2 [RHEA:23916]
